A KEGG organism pathway
Organism: Lacinutrix venerupis (Prokaryotes > Bacteria > Bacteroidota > Lacinutrix)
The steps and any description are KEGG's general ones. This genome's genes are matched to them by orthology.

## Reactions
- L-Tyrosine <=> 3-(4-Hydroxyphenyl)pyruvate. L-Tyrosine + 2-Oxoglutarate <=> 3-(4-Hydroxyphenyl)pyruvate + L-Glutamate (R00734, EC 2.6.1.1, 2.6.1.9). Catalysed by aspartate aminotransferase: BWR22_03730, BWR22_13240; histidinol-phosphate aminotransferase: BWR22_08050.
- Prephenate => 3-(4-Hydroxyphenyl)pyruvate. Prephenate + NAD+ <=> 3-(4-Hydroxyphenyl)pyruvate + CO2 + NADH + H+ (R01728, EC 1.3.1.12). Catalysed by prephenate dehydrogenase: BWR22_12480.

The pathway described above: Novobiocin biosynthesis - Lacinutrix venerupis
KEGG pathway lvn00401
Class: Metabolism > Biosynthesis of other secondary metabolites
